# Cornified envelope formation - Leptopilina boulardi
KEGG pathway lbd04382
Organism: Leptopilina boulardi (Eukaryotes > Animals > Insects > Hymenoptera)
Projected from a reference pathway through KEGG orthologs, so not all of it need apply to this organism.
Only part of this genome's gene assignments is listed here.
Class: Organismal Systems > Development and regeneration

[Genes]
Spt-I (127276849): serine palmitoyltransferase 1 [K00654; EC 2.3.1.50]
lace (127281633): serine palmitoyltransferase 2 [K00654; EC 2.3.1.50]
GlcT (127285223): ceramide glucosyltransferase [K00720; EC 2.4.1.80]
127285814: lysosomal acid glucosylceramidase-like isoform X1 [K01201; EC 3.2.1.45]
127276811: bleomycin hydrolase [K01372; EC 3.4.22.40]
Pp2A-29B (127283971): serine/threonine-protein phosphatase 2A 65 kDa regulatory subunit A alpha isoform [K03456]
tws (127280847): serine/threonine-protein phosphatase 2A 55 kDa regulatory subunit B alpha isoform isoform X1 [K04354]
mts (127285179): serine/threonine-protein phosphatase 2A catalytic subunit alpha isoform [K04382; EC 3.1.3.16]
Kdsr (127277802): 3-dehydrosphinganine reductase [K04708; EC 1.1.1.102]
pyd (127286909): tight junction protein 1 [K05701]
127280077: collagen alpha-1(I) chain [K06237]
LanA (127288505): laminin, alpha 3/5 [K06240]
Fatp1 (127280150): long-chain fatty acid transport protein 4 isoform X1 [K08745; EC 6.2.1.-]
Fatp3 (127286276): long-chain fatty acid transport protein 4-like [K08745; EC 6.2.1.-]
127277173: elongation of very long chain fatty acids protein 1 [K10247; EC 2.3.1.199]
127282047: elongation of very long chain fatty acids protein 4-like [K10249; EC 2.3.1.199]
shot (127283940): dystonin [K10382]
127285742: uncharacterized protein LOC127285742 [K11583]
127290098: serine/threonine-protein phosphatase 2A regulatory subunit B'' subunit gamma-like [K11583]
127277229: serine/threonine-protein phosphatase 2A 56 kDa regulatory subunit gamma isoform-like isoform X1 [K11584]
wdb (127289185): serine/threonine-protein phosphatase 2A 56 kDa regulatory subunit epsilon isoform [K11584]
127278721: non-lysosomal glucosylceramidase [K17108; EC 3.2.1.45]
127288083: epoxide hydrolase 3 [K22368; EC 3.3.2.10]
Liprin-gamma (127279341): kazrin [K28344]
